Protein translocation > mitochondrion > inner mitochondrion membrane TIM22 insertion system > component Tim9
Cenchrus purpureus, MapMan bin assignment (PLAZA 5.0)

Identifier: 23.2.4.3
Parent bin: Protein translocation > mitochondrion > inner mitochondrion membrane TIM22 insertion system

Genes assigned to this bin (10):
GWHGAORA039631, GWHGAORA039668, GWHGAORA004760, GWHGAORA052244, GWHGAORA018346, GWHGAORA014197, GWHGAORA014275, GWHGAORA004660, GWHGAORA052259, GWHGAORA035053
